Organism: Mycena chlorophos. Proteins placed by automatic annotation (unreviewed entries).

Member: very-long-chain (3R)-3-hydroxyacyl-CoA dehydratase (EC 4.2.1.134). Genes: HMN09_01046300 (A0A8H6SH59)
  a very-long-chain (3R)-3-hydroxyacyl-CoA = a very-long-chain (2E)-enoyl-CoA + H2O [RHEA:45812]
Member: very-long-chain 3-oxoacyl-CoA reductase (EC 1.1.1.330). Genes: HMN09_01199200 (A0A8H6S5H8)
  a very-long-chain (3R)-3-hydroxyacyl-CoA + NADP(+) = a very-long-chain 3-oxoacyl-CoA + NADPH + H(+) [RHEA:48680]

Pathway: fatty acid biosynthesis (lipid metabolism) in Mycena chlorophos.
